A KEGG organism pathway
Organism: Citrobacter sedlakii (Prokaryotes > Bacteria > Enterobacteria > Citrobacter)
Projected from a reference pathway through KEGG orthologs, so not all of it need apply to this organism.

Reactions
L-Aspartate => L-Asparagine. ATP + L-Aspartate + Ammonia <=> AMP + Diphosphate + L-Asparagine (R00483, EC 6.3.1.1). Catalysed by aspartate--ammonia ligase: asnA (JY391_22330).
L-Asparagine => L-Aspartate. L-Asparagine + H2O <=> L-Aspartate + Ammonia (R00485, EC 3.5.1.1). Catalysed by L-asparaginase: ansA (JY391_12395), ansB (JY391_18640); L-asparaginase / beta-aspartyl-peptidase: iaaA (JY391_14190).
3-Cyano-L-alanine => gamma-Glutamyl-beta-cyanoalanine. 3-Cyano-L-alanine + L-Glutamate <=> gamma-Glutamyl-beta-cyanoalanine + H2O (R03970, EC 2.3.2.2). Catalysed by gamma-glutamyltranspeptidase / glutathione hydrolase: ggt (JY391_01670).
3-Aminopropiononitrile => gamma-Glutamyl-beta-aminopropiononitrile. 3-Aminopropiononitrile + L-Glutamate <=> gamma-Glutamyl-beta-aminopropiononitrile + H2O (R03971, EC 2.3.2.2). Catalysed by gamma-glutamyltranspeptidase / glutathione hydrolase: ggt.
Dhurrin => (S)-4-Hydroxymandelonitrile. Dhurrin + H2O <=> (S)-4-Hydroxymandelonitrile + beta-D-Glucose (R10035, EC 3.2.1.21). Catalysed by beta-glucosidase: bglX (JY391_08230), JY391_12070.
Glycine <=> L-Serine. 5,10-Methylenetetrahydrofolate + Glycine + H2O <=> Tetrahydrofolate + L-Serine (R00945, EC 2.1.2.1). Catalysed by glycine hydroxymethyltransferase: JY391_06295.
Prunasin => Mandelonitrile. Prunasin + H2O <=> Mandelonitrile + D-Glucose (R02558, EC 3.2.1.21). Catalysed by beta-glucosidase: bglX, JY391_12070.
Amygdalin => Prunasin. Prunasin + D-Glucose <=> Amygdalin + H2O (R02985, EC 3.2.1.21). Catalysed by beta-glucosidase: bglX, JY391_12070.
Lotaustralin => (2R)-2-Hydroxy-2-methylbutanenitrile. Lotaustralin + H2O <=> (2R)-2-Hydroxy-2-methylbutanenitrile + beta-D-Glucose (R10039, EC 3.2.1.21). Catalysed by beta-glucosidase: bglX, JY391_12070.
Linamarin => Acetone cyanohydrin. Linamarin + H2O <=> Acetone cyanohydrin + beta-D-Glucose (R10040, EC 3.2.1.21). Catalysed by beta-glucosidase: bglX, JY391_12070.

Name of this pathway: Cyanoamino acid metabolism - Citrobacter sedlakii
KEGG pathway csed00460
Class: Metabolism > Metabolism of other amino acids
